Organism: Solanum lycopersicum
Source: MapMan bin assignment (MapMan store resource 539)

Genes assigned to this bin (1):
- LOC101259620 (plastid division protein CDP1, chloroplastic)

MapMan bin: Cell division > plastid division > spatial regulation > assembly regulator (PARC6)
Identifier: 13.5.2.5
Parent bin: Cell division > plastid division > spatial regulation
